Organism: Habropoda laboriosa. Proteins placed by automatic annotation (unreviewed entries).

Sub-pathway: glutathione from L-cysteine and L-glutamate
Step 1 of 2: glutamate--cysteine ligase (EC 6.3.2.2). Genes: WH47_10080 (A0A0L7R3N5)
  L-cysteine + L-glutamate + ATP = gamma-L-glutamyl-L-cysteine + ADP + phosphate + H(+) [RHEA:13285]
Step 2 of 2: glutathione synthase (EC 6.3.2.3). Genes: WH47_03773 (A0A0L7QUS2)
  gamma-L-glutamyl-L-cysteine + glycine + ATP = glutathione + ADP + phosphate + H(+) [RHEA:13557]

Not placed at a step:
Other members. Genes: WH47_03818 (A0A0L7QUV9)

Pathway: glutathione biosynthesis (sulfur metabolism) in Habropoda laboriosa.
